L-methionine biosynthesis via de novo pathway in Streptococcus cuniculipharyngis

Class: Amino-acid biosynthesis. Proteins placed by automatic annotation (unreviewed entries).

Sub-pathway: L-homoserine from L-aspartate
Step 1 of 3: aspartate kinase (EC 2.7.2.4). Genes: FRX57_07175 (A0A5C5S8G2)
  L-aspartate + ATP = 4-phospho-L-aspartate + ADP [RHEA:23776]
Step 2 of 3: aspartate-semialdehyde dehydrogenase (EC 1.2.1.11). Genes: asd (FRX57_01040, A0A5C5SDK8)
  L-aspartate 4-semialdehyde + phosphate + NADP(+) = 4-phospho-L-aspartate + NADPH + H(+) [RHEA:24284]
Step 3 of 3: homoserine dehydrogenase (EC 1.1.1.3). Genes: FRX57_02090 (A0A5C5SGD6)
  L-homoserine + NADP(+) = L-aspartate 4-semialdehyde + NADPH + H(+) [RHEA:15761]
